# Lipopolysaccharide biosynthesis - Acidocella sp. MX-AZ03
KEGG pathway acim00540
Organism: Acidocella sp. MX-AZ03 (Prokaryotes > Bacteria > Alphaproteobacteria > Acidocella)
Projected from a reference pathway through KEGG orthologs, so not all of it need apply to this organism.
Class: Metabolism > Glycan biosynthesis and metabolism

Reactions:
  2,3,2'3'-Tetrakis(3-hydroxytetradecanoyl)-D-glucosaminyl-1,6-beta-D-glucosamine 1,4'-bisphosphate => 3-Deoxy-D-manno-octulosonyl-lipid IV(A). 2,3,2'3'-Tetrakis(3-hydroxytetradecanoyl)-D-glucosaminyl-1,6-beta-D-glucosamine 1,4'-bisphosphate + CMP-3-deoxy-D-manno-octulosonate <=> 3-Deoxy-D-manno-octulosonyl-lipid IV(A) + CMP (R04658, EC 2.4.99.12). Catalysed by 3-deoxy-D-manno-octulosonic-acid transferase: GT370_05700.
  3-Deoxy-D-manno-octulosonyl-lipid IV(A) => KDO2-lipid IVA. 3-Deoxy-D-manno-octulosonyl-lipid IV(A) + CMP-3-deoxy-D-manno-octulosonate <=> KDO2-lipid IVA + CMP (R05074, EC 2.4.99.13). Catalysed by 3-deoxy-D-manno-octulosonic-acid transferase: GT370_05700.
  3-Deoxy-D-manno-octulosonyl-lipid IV(A) + CMP-3-deoxy-D-manno-octulosonate <=> Di[3-deoxy-D-manno-octulosonyl]-lipid IV(A) + CMP (R06285, EC 2.4.99.13). Catalysed by 3-deoxy-D-manno-octulosonic-acid transferase: GT370_05700.
